N(7)-methylguanine-tRNA biosynthesis in Mycobacterium parascrofulaceum ATCC BAA-614

Class: tRNA modification. Proteins placed by automatic annotation (unreviewed entries).

Member: tRNA (guanine(46)-N(7))-methyltransferase (EC 2.1.1.33). Genes: trmB (HMPREF0591_3269, D5PAS5)
  guanosine(46) in tRNA + S-adenosyl-L-methionine = N(7)-methylguanosine(46) in tRNA + S-adenosyl-L-homocysteine [RHEA:42708]
